Transport, Outer Membrane Porin in Tepidimonas fonticaldi PL17
Subsystem of EMBL GEMs Tepidimonas fonticaldi PL17, a genome-scale metabolic model of Tepidimonas fonticaldi PL17. It holds 60 reactions and 2 genes.
The model file names no subsystems; reactions are grouped by the subsystem or pathway that their identifiers have in BiGG, VMH, KEGG or MetaCyc, so a group may be only a fragment of its pathway.

1. LalaDgluMdap (tripeptide) transport via diffusion (extracellular to periplasm) (3PEPTtex)
   L-alanine-D-glutamate-meso-2,6-diaminoheptanedioate [extracellular space] <-> L-alanine-D-glutamate-meso-2,6-diaminoheptanedioate [periplasm]

2. Acetate transport via diffusion (extracellular to periplasm) (ACtex)
   Acetate [extracellular space] <-> Acetate [periplasm]
   Genes: WP_068609898.1

3. D-alanyl-D-alanine (DalaDala) transport via diffusion (extracellular to periplasm) (ALAALAtex)
   D-Alanyl-D-alanine [extracellular space] <-> D-Alanyl-D-alanine [periplasm]

4. L-arabinose transport via diffusion (extracellular to periplasm) (ARBtex)
   L-Arabinose [extracellular space] <-> L-Arabinose [periplasm]

5. L-asparagine transport via diffusion (extracellular to periplasm) (ASNtex)
   L-Asparagine [extracellular space] <-> L-Asparagine [periplasm]

6. Arsenite transport via diffusion (extracellular to periplasm) (ASO3tex)
   Arsenite [extracellular space] <-> Arsenite [periplasm]

7. Butyrate transport via diffusion (extracellular to periplasm) (BUTtex)
   Butyrate (n-C4:0) [extracellular space] <-> Butyrate (n-C4:0) [periplasm]
   Genes: WP_068609898.1

8. Calcium (Ca+2) transport via diffusion (extracellular to periplasm) (CA2tex), EC 3.6.3.8
   Calcium [extracellular space] <-> Calcium [periplasm]
   Genes: WP_068609898.1

9. Cadmium (Cd+2) transport via diffusion (extracellular to periplasm) (CD2tex)
   Cadmium [extracellular space] <-> Cadmium [periplasm]
   Genes: WP_068609898.1

10. L-Cysteinylglycine transport via diffusion (extracellular to periplasm) (CGLYtex)
   Cys-Gly [extracellular space] <-> Cys-Gly [periplasm]

11. Chloride (Cl-1) transport via diffusion (extracellular to periplasm) (CLtex)
   Chloride [extracellular space] <-> Chloride [periplasm]
   Genes: WP_068609898.1

12. CO2 transport via diffusion (extracellular to periplasm) (CO2tex)
   CO2 [extracellular space] <-> CO2 [periplasm]
   Genes: WP_068609898.1

13. Cobalt (Co+2) transport via diffusion (extracellular to periplasm) (COBALT2tex)
   Co2+ [extracellular space] <-> Co2+ [periplasm]
   Genes: WP_068609898.1

14. Copper (Cu+2) transport via diffusion (extracellular to periplasm) (CU2tex)
   Cu2+ [extracellular space] <-> Cu2+ [periplasm]
   Genes: WP_068609898.1

15. Copper (Cu+1) transport via diffusion (extracellular to periplasm) (CUtex)
   Cu+ [extracellular space] <-> Cu+ [periplasm]
   Genes: WP_068609898.1

16. D-Alanine transport via diffusion (extracellular to periplasm) (DALAtex)
   D-Alanine [extracellular space] <-> D-Alanine [periplasm]

17. Decanoate transport via diffusion (extracellular to periplasm) (DCAtex)
   Decanoate (n-C10:0) [extracellular space] <-> Decanoate (n-C10:0) [periplasm]

18. Ethanol transport via diffusion (extracellular to periplasm) (ETOHtex)
   Ethanol [extracellular space] <-> Ethanol [periplasm]
   Genes: WP_068609898.1

19. Iron (II) transport via diffusion (extracellular to periplasm) (FE2tex)
   Fe2+ [extracellular space] <-> Fe2+ [periplasm]
   Genes: WP_068609898.1

20. Iron (III) transport via diffusion (extracellular to periplasm) (FE3tex)
   Fe3+ [extracellular space] <-> Fe3+ [periplasm]
   Genes: WP_068609898.1

21. Formate transport via diffusion (extracellular to periplasm) (FORtex)
   Formate [extracellular space] <-> Formate [periplasm]
   Genes: WP_068609898.1

22. Glucose transport via diffusion (extracellular to periplasm) (GLCtex)
   D-Glucose [extracellular space] <-> D-Glucose [periplasm]

23. D-glucuronat transport via diffusion (extracellular to periplasm) (GLCURtex)
   D-Glucuronate [extracellular space] <-> D-Glucuronate [periplasm]
   Genes: WP_068609898.1

24. L-glutamine transport via diffusion (extracellular to periplasm) (GLNtex)
   L-Glutamine [extracellular space] <-> L-Glutamine [periplasm]

25. Glycerol transport via diffusion (extracellular to periplasm) (GLYCtex)
   Glycerol [extracellular space] <-> Glycerol [periplasm]
   Genes: WP_068609898.1

26. H2O transport via diffusion (extracellular to periplasm) (H2Otex)
   H2O [extracellular space] <-> H2O [periplasm]
   Genes: WP_068609898.1 or WP_082955324.1 (can also be spontaneous)

27. Hydrogen transport via diffusion (extracellular to periplasm) (H2tex)
   H2 [extracellular space] <-> H2 [periplasm]
   Genes: WP_068609898.1

28. Proton transport via diffusion (extracellular to periplasm) (Htex)
   H+ [extracellular space] <-> H+ [periplasm]
   Genes: WP_068609898.1

29. Hexanoate transport via diffusion (extracellular to periplasm) (HXAtex)
   Hexanoate (n-C6:0) [extracellular space] <-> Hexanoate (n-C6:0) [periplasm]

30. Hypoxanthine transport via diffusion (extracellular to periplasm) (HYXNtex)
   Hypoxanthine [extracellular space] <-> Hypoxanthine [periplasm]
   Genes: WP_068609898.1

31. L-isoleucine transport via diffusion (extracellular to periplasm) (ILEtex)
   L-Isoleucine [extracellular space] <-> L-Isoleucine [periplasm]
   Genes: WP_068609898.1

32. Potassium transport via diffusion (extracellular to periplasm) (Ktex)
   Potassium [extracellular space] <-> Potassium [periplasm]
   Genes: WP_068609898.1

33. L-leucine transport via diffusion (extracellular to periplasm) (LEUtex)
   L-Leucine [extracellular space] <-> L-Leucine [periplasm]
   Genes: WP_068609898.1

34. L-lysine transport via diffusion (extracellular to periplasm) (LYStex)
   L-Lysine [extracellular space] <-> L-Lysine [periplasm]
   Genes: WP_068609898.1

35. Methanol transport via diffusion (extracellular to periplasm) (MEOHtex)
   Methanol [extracellular space] <-> Methanol [periplasm]
   Genes: WP_068609898.1

36. Magnesium (Mg+2) transport via diffusion (extracellular to periplasm) (MG2tex)
   Magnesium [extracellular space] <-> Magnesium [periplasm]
   Genes: WP_068609898.1

37. Manganese (Mn+2) transport via diffusion (extracellular to periplasm) (MNtex)
   Mn2+ [extracellular space] <-> Mn2+ [periplasm]
   Genes: WP_068609898.1

38. Molybdate transport via diffusion (extracellular to periplasm) (MOBDtex)
   Molybdate [extracellular space] <-> Molybdate [periplasm]
   Genes: WP_068609898.1

39. Methanesulfonate transport via diffusion (extracellular to periplasm) (MSO3tex)
   Methanesulfonate [extracellular space] <-> Methanesulfonate [periplasm]
   Genes: WP_068609898.1

40. Sodium transport via diffusion (extracellular to periplasm) (NAtex)
   Sodium [extracellular space] <-> Sodium [periplasm]
   Genes: WP_068609898.1

41. Ammonia transport via diffusion (extracellular to periplasm) (NH4tex)
   Ammonium [extracellular space] <-> Ammonium [periplasm]
   Genes: WP_068609898.1 (can also be spontaneous)

42. Nickel transport via diffusion (extracellular to periplasm) (NI2tex)
   Nickel [extracellular space] <-> Nickel [periplasm]
   Genes: WP_068609898.1

43. Nitrite transport via diffusion (extracellular to periplasm) (NO2tex)
   Nitrite [extracellular space] <-> Nitrite [periplasm]
   Genes: WP_068609898.1

44. Nitrate transport via diffusion (extracellular to periplasm) (NO3tex)
   Nitrate [extracellular space] <-> Nitrate [periplasm]
   Genes: WP_068609898.1

45. Octanoate transport via diffusion (extracellular to periplasm) (OCTAtex)
   Octanoate (n-C8:0) [extracellular space] <-> Octanoate (n-C8:0) [periplasm]

46. Ornithine transport via diffusion (extracellular to periplasm) (ORNtex)
   Ornithine [extracellular space] <-> Ornithine [periplasm]

47. Phosphate transport via diffusion (extracellular to periplasm) (PItex)
   Phosphate [extracellular space] <-> Phosphate [periplasm]
   Genes: WP_068609898.1

48. Propionate transport via diffusion (PPAtex)
   Propionate (n-C3:0) [extracellular space] <-> Propionate (n-C3:0) [periplasm]
   Genes: WP_068609898.1

49. 3-phenylpropionate transport via diffusion (extracellular to periplasm) (PPPNtex)
   Phenylpropanoate [extracellular space] <-> Phenylpropanoate [periplasm]

50. L-Prolinylglycine transport via diffusion (extracellular to periplasm) (PROGLYtex)
   L-Prolinylglycine [extracellular space] <-> L-Prolinylglycine [periplasm]

51. Putrescine transport via diffusion (extracellular to periplasm) (PTRCtex)
   Putrescine [extracellular space] <-> Putrescine [periplasm]

52. Pyruvate transport via diffusion (extracellular to periplasm) (PYRtex)
   Pyruvate [extracellular space] <-> Pyruvate [periplasm]
   Genes: WP_068609898.1

53. Ribose transport via diffusion (extracellular to periplasm) (RIBtex)
   D-Ribose [extracellular space] <-> D-Ribose [periplasm]

54. Sulfite transport via diffusion (extracellular to periplasm) (SO3tex)
   Sulfite [extracellular space] <-> Sulfite [periplasm]
   Genes: WP_068609898.1

55. Sulfate transport via diffusion (extracellular to periplasm) (SO4tex)
   Sulfate [extracellular space] <-> Sulfate [periplasm]
   Genes: WP_068609898.1

56. L-threonine transport via diffusion (extracellular to periplasm) (THRtex)
   L-Threonine [extracellular space] <-> L-Threonine [periplasm]

57. Thiosulfate transport via diffusion (extracellular to periplasm) (TSULtex)
   Thiosulfate [extracellular space] <-> Thiosulfate [periplasm]
   Genes: WP_068609898.1

58. Uracil transport via diffusion (extracellular to periplasm) (URAtex)
   Uracil [extracellular space] <-> Uracil [periplasm]

59. L-valine transport via diffusion (extracellular to periplasm) (VALtex)
   L-Valine [extracellular space] <-> L-Valine [periplasm]
   Genes: WP_068609898.1

60. Zinc (Zn+2) transport via diffusion (extracellular to periplasm) (Zn2tex)
   Zinc [extracellular space] <-> Zinc [periplasm]
   Genes: WP_068609898.1

Genes: WP_068609898.1, WP_082955324.1